One subsystem of EMBL GEMs Nitrobacter hamburgensis X14, a genome-scale metabolic model of Nitrobacter hamburgensis X14: 3 reactions and 1 gene.
The model file names no subsystems; reactions are grouped by the subsystem or pathway that their identifiers have in BiGG, VMH, KEGG or MetaCyc, so a group may be only a fragment of its pathway.

1. 3-oxoadipate enol-lactone hydrolase, EC 3.1.1.24
   H2O + 5-Oxo-4,5-dihydrofuran-2-acetate → H+ + 3-Oxoadipate  (cytosol)
   Genes: WP_041358132.1

2. Protocatechuate 3 4 dioxygenase, EC 1.13.11.3
   O2 + 3,4-Dihydroxybenzoate → 2 H+ + Cis,cis-Butadiene-1,2,4-tricarboxylate  (cytosol)

3. MUCCY kt, EC 5.5.1.2
   H+ + Cis,cis-Butadiene-1,2,4-tricarboxylate → 4-Carboxymuconolactone  (cytosol)

Subsystem: Aromatic Compounds Degradation, B Ketoadipate pathway